Organism: Ursus maritimus. Proteins placed by automatic annotation (unreviewed entries).

Member: retinol O-fatty-acyltransferase (EC 2.3.1.76); diacylglycerol O-acyltransferase (EC 2.3.1.20). Genes: LOC103656696 (A0A8M1FE74)
  all-trans-retinol + an acyl-CoA = an all-trans-retinyl ester + CoA [RHEA:11488]
  1,2-di-(9Z-octadecenoyl)-glycerol + (9Z)-octadecenoate + H(+) = 1,2,3-tri-(9Z-octadecenoyl)-glycerol + H2O [RHEA:38379]
  hexadecane-1,2-diol + hexadecanoyl-CoA = 2-hydroxyhexadecyl hexadecanoate + CoA [RHEA:38171]
  2-(9Z-octadecenoyl)-glycerol + hexadecanoyl-CoA = 1-hexadecanoyl-2-(9Z-octadecenoyl)-sn-glycerol + CoA [RHEA:38071]
  2,3-di-(9Z)-octadecenoyl-sn-glycerol + (9Z)-octadecenoyl-CoA = 1,2,3-tri-(9Z-octadecenoyl)-glycerol + CoA [RHEA:38439]
  1-octadecanoyl-2-(5Z,8Z,11Z,14Z-eicosatetraenoyl)-sn-glycerol + (9Z)-octadecenoyl-CoA = 1-octadecanoyl-2-(5Z,8Z,11Z,14Z)-eicosatetraenoyl-3-(9Z)-octadecenoyl-sn-glycerol + CoA [RHEA:38307]
  1-O-(9Z-octadecenyl)-glycerol + (9Z)-octadecenoyl-CoA = 1-O-(9Z-octadecyl)-3-(9Z-octadecenoyl)-glycerol + CoA [RHEA:55340]
  1,2-di-(9Z-octadecenoyl)-sn-glycerol + (9Z)-octadecenoyl-CoA = 1,2,3-tri-(9Z-octadecenoyl)-glycerol + CoA [RHEA:38219]
  hexadecane-1,2-diol + 2 hexadecanoyl-CoA = 1,2-O,O-dihexadecanoyl-1,2-hexadecanediol + 2 CoA [RHEA:38211]
  13-cis-retinol + hexadecanoyl-CoA = 13-cis-retinyl hexadecanoate + CoA [RHEA:55296]
  1,2-di-(9Z-octadecenoyl)-sn-glycerol + hexadecanoyl-CoA = 1,2-di-(9Z)-octadecenoyl-3-hexadecanoyl-sn-glycerol + CoA [RHEA:38163]
  2-(9Z-octadecenoyl)-glycerol + (9Z)-octadecenoyl-CoA = 1,2-di-(9Z-octadecenoyl)-sn-glycerol + CoA [RHEA:37911]
  1-(9Z-octadecenoyl)-glycerol + (9Z)-octadecenoyl-CoA = 1,2-di-(9Z-octadecenoyl)-glycerol + CoA [RHEA:37915]
  hexadecan-1-ol + hexadecanoyl-CoA = hexadecyl hexadecanoate + CoA [RHEA:38167]
  1-O-(9Z-octadecyl)-3-(9Z-octadecenoyl)-glycerol + (9Z)-octadecenoyl-CoA = 1-O-(9Z-octadecenyl)-2,3-di-(9Z-octadecenoyl)glycerol + CoA [RHEA:55344]
  all-trans-retinol + hexadecanoyl-CoA = all-trans-retinyl hexadecanoate + CoA [RHEA:38175]
  1,3-di-(9Z-octadecenoyl)-glycerol + (9Z)-octadecenoyl-CoA = 1,2,3-tri-(9Z-octadecenoyl)-glycerol + CoA [RHEA:38435]
  an acyl-CoA + a 1,2-diacyl-sn-glycerol = a triacyl-sn-glycerol + CoA [RHEA:10868]
Member: diacylglycerol O-acyltransferase (EC 2.3.1.20); retinol O-fatty-acyltransferase (EC 2.3.1.76). Genes: LOC103656696 (A0A8M1FHC9)
  all-trans-retinol + hexadecanoyl-CoA = all-trans-retinyl hexadecanoate + CoA [RHEA:38175]
  an acyl-CoA + a 1,2-diacyl-sn-glycerol = a triacyl-sn-glycerol + CoA [RHEA:10868]
  1-O-(9Z-octadecyl)-3-(9Z-octadecenoyl)-glycerol + (9Z)-octadecenoyl-CoA = 1-O-(9Z-octadecenyl)-2,3-di-(9Z-octadecenoyl)glycerol + CoA [RHEA:55344]
  2,3-di-(9Z)-octadecenoyl-sn-glycerol + (9Z)-octadecenoyl-CoA = 1,2,3-tri-(9Z-octadecenoyl)-glycerol + CoA [RHEA:38439]
  1,2-di-(9Z-octadecenoyl)-sn-glycerol + hexadecanoyl-CoA = 1,2-di-(9Z)-octadecenoyl-3-hexadecanoyl-sn-glycerol + CoA [RHEA:38163]
  2-(9Z-octadecenoyl)-glycerol + (9Z)-octadecenoyl-CoA = 1,2-di-(9Z-octadecenoyl)-sn-glycerol + CoA [RHEA:37911]
  1-(9Z-octadecenoyl)-glycerol + (9Z)-octadecenoyl-CoA = 1,2-di-(9Z-octadecenoyl)-glycerol + CoA [RHEA:37915]
  hexadecan-1-ol + hexadecanoyl-CoA = hexadecyl hexadecanoate + CoA [RHEA:38167]
  1,2-di-(9Z-octadecenoyl)-glycerol + (9Z)-octadecenoate + H(+) = 1,2,3-tri-(9Z-octadecenoyl)-glycerol + H2O [RHEA:38379]
  all-trans-retinol + an acyl-CoA = an all-trans-retinyl ester + CoA [RHEA:11488]
  2-(9Z-octadecenoyl)-glycerol + hexadecanoyl-CoA = 1-hexadecanoyl-2-(9Z-octadecenoyl)-sn-glycerol + CoA [RHEA:38071]
  hexadecane-1,2-diol + 2 hexadecanoyl-CoA = 1,2-O,O-dihexadecanoyl-1,2-hexadecanediol + 2 CoA [RHEA:38211]
  1-O-(9Z-octadecenyl)-glycerol + (9Z)-octadecenoyl-CoA = 1-O-(9Z-octadecyl)-3-(9Z-octadecenoyl)-glycerol + CoA [RHEA:55340]
  1-octadecanoyl-2-(5Z,8Z,11Z,14Z-eicosatetraenoyl)-sn-glycerol + (9Z)-octadecenoyl-CoA = 1-octadecanoyl-2-(5Z,8Z,11Z,14Z)-eicosatetraenoyl-3-(9Z)-octadecenoyl-sn-glycerol + CoA [RHEA:38307]
  hexadecane-1,2-diol + hexadecanoyl-CoA = 2-hydroxyhexadecyl hexadecanoate + CoA [RHEA:38171]
  13-cis-retinol + hexadecanoyl-CoA = 13-cis-retinyl hexadecanoate + CoA [RHEA:55296]
  1,3-di-(9Z-octadecenoyl)-glycerol + (9Z)-octadecenoyl-CoA = 1,2,3-tri-(9Z-octadecenoyl)-glycerol + CoA [RHEA:38435]
  1,2-di-(9Z-octadecenoyl)-sn-glycerol + (9Z)-octadecenoyl-CoA = 1,2,3-tri-(9Z-octadecenoyl)-glycerol + CoA [RHEA:38219]
Member: diacylglycerol O-acyltransferase (EC 2.3.1.20); retinol O-fatty-acyltransferase (EC 2.3.1.76). Genes: LOC103656696 (A0A8M1FIB0)
  all-trans-retinol + hexadecanoyl-CoA = all-trans-retinyl hexadecanoate + CoA [RHEA:38175]
  1,3-di-(9Z-octadecenoyl)-glycerol + (9Z)-octadecenoyl-CoA = 1,2,3-tri-(9Z-octadecenoyl)-glycerol + CoA [RHEA:38435]
  2,3-di-(9Z)-octadecenoyl-sn-glycerol + (9Z)-octadecenoyl-CoA = 1,2,3-tri-(9Z-octadecenoyl)-glycerol + CoA [RHEA:38439]
  an acyl-CoA + a 1,2-diacyl-sn-glycerol = a triacyl-sn-glycerol + CoA [RHEA:10868]
  1-O-(9Z-octadecyl)-3-(9Z-octadecenoyl)-glycerol + (9Z)-octadecenoyl-CoA = 1-O-(9Z-octadecenyl)-2,3-di-(9Z-octadecenoyl)glycerol + CoA [RHEA:55344]
  2-(9Z-octadecenoyl)-glycerol + (9Z)-octadecenoyl-CoA = 1,2-di-(9Z-octadecenoyl)-sn-glycerol + CoA [RHEA:37911]
  1-(9Z-octadecenoyl)-glycerol + (9Z)-octadecenoyl-CoA = 1,2-di-(9Z-octadecenoyl)-glycerol + CoA [RHEA:37915]
  hexadecane-1,2-diol + hexadecanoyl-CoA = 2-hydroxyhexadecyl hexadecanoate + CoA [RHEA:38171]
  hexadecan-1-ol + hexadecanoyl-CoA = hexadecyl hexadecanoate + CoA [RHEA:38167]
  1,2-di-(9Z-octadecenoyl)-sn-glycerol + (9Z)-octadecenoyl-CoA = 1,2,3-tri-(9Z-octadecenoyl)-glycerol + CoA [RHEA:38219]
  1,2-di-(9Z-octadecenoyl)-glycerol + (9Z)-octadecenoate + H(+) = 1,2,3-tri-(9Z-octadecenoyl)-glycerol + H2O [RHEA:38379]
  1,2-di-(9Z-octadecenoyl)-sn-glycerol + hexadecanoyl-CoA = 1,2-di-(9Z)-octadecenoyl-3-hexadecanoyl-sn-glycerol + CoA [RHEA:38163]
  hexadecane-1,2-diol + 2 hexadecanoyl-CoA = 1,2-O,O-dihexadecanoyl-1,2-hexadecanediol + 2 CoA [RHEA:38211]
  13-cis-retinol + hexadecanoyl-CoA = 13-cis-retinyl hexadecanoate + CoA [RHEA:55296]
  2-(9Z-octadecenoyl)-glycerol + hexadecanoyl-CoA = 1-hexadecanoyl-2-(9Z-octadecenoyl)-sn-glycerol + CoA [RHEA:38071]
  1-octadecanoyl-2-(5Z,8Z,11Z,14Z-eicosatetraenoyl)-sn-glycerol + (9Z)-octadecenoyl-CoA = 1-octadecanoyl-2-(5Z,8Z,11Z,14Z)-eicosatetraenoyl-3-(9Z)-octadecenoyl-sn-glycerol + CoA [RHEA:38307]
  1-O-(9Z-octadecenyl)-glycerol + (9Z)-octadecenoyl-CoA = 1-O-(9Z-octadecyl)-3-(9Z-octadecenoyl)-glycerol + CoA [RHEA:55340]
  all-trans-retinol + an acyl-CoA = an all-trans-retinyl ester + CoA [RHEA:11488]
Member: diacylglycerol kinase (ATP) (EC 2.7.1.107). Genes: DGKK (A0A8M1FVW0)
  1,2-di-(9Z-octadecenoyl)-sn-glycerol + ATP = 1,2-di-(9Z-octadecenoyl)-sn-glycero-3-phosphate + ADP + H(+) [RHEA:40327]
  a 1,2-diacyl-sn-glycerol + ATP = a 1,2-diacyl-sn-glycero-3-phosphate + ADP + H(+) [RHEA:10272]
Member: diacylglycerol kinase (ATP) (EC 2.7.1.107). Genes: DGKG (A0A8M1F1V5)
  1,2-di-(9Z-octadecenoyl)-sn-glycerol + ATP = 1,2-di-(9Z-octadecenoyl)-sn-glycero-3-phosphate + ADP + H(+) [RHEA:40327]
  a 1,2-diacyl-sn-glycerol + ATP = a 1,2-diacyl-sn-glycero-3-phosphate + ADP + H(+) [RHEA:10272]
  1-octadecanoyl-2-(5Z,8Z,11Z,14Z-eicosatetraenoyl)-sn-glycerol + ATP = 1-octadecanoyl-2-(5Z,8Z,11Z,14Z-eicosatetraenoyl)-sn-glycero-3-phosphate + ADP + H(+) [RHEA:40323]
  1,2-didecanoyl-sn-glycerol + ATP = 1,2-didecanoyl-sn-glycero-3-phosphate + ADP + H(+) [RHEA:43428]
Member: diacylglycerol kinase (ATP) (EC 2.7.1.107); alkylglycerol kinase (EC 2.7.1.93). Genes: DGKZ (A0A8M1GTU5)
  1,2-di-(9Z-octadecenoyl)-sn-glycerol + ATP = 1,2-di-(9Z-octadecenoyl)-sn-glycero-3-phosphate + ADP + H(+) [RHEA:40327]
  a 1,2-diacyl-sn-glycerol + ATP = a 1,2-diacyl-sn-glycero-3-phosphate + ADP + H(+) [RHEA:10272]
  1-octadecanoyl-2-(5Z,8Z,11Z,14Z-eicosatetraenoyl)-sn-glycerol + ATP = 1-octadecanoyl-2-(5Z,8Z,11Z,14Z-eicosatetraenoyl)-sn-glycero-3-phosphate + ADP + H(+) [RHEA:40323]
  1,2-didecanoyl-sn-glycerol + ATP = 1,2-didecanoyl-sn-glycero-3-phosphate + ADP + H(+) [RHEA:43428]
  a 1-O-alkyl-sn-glycerol + ATP = a 1-O-alkyl-sn-glycero-3-phosphate + ADP + H(+) [RHEA:16937]
  1-O-hexadecyl-sn-glycerol + ATP = 1-O-hexadecyl-sn-glycero-3-phosphate + ADP + H(+) [RHEA:41672]
  1-O-alkyl-2-acyl-sn-glycerol + ATP = 1-O-alkyl-2-acyl-sn-glycero-3-phosphate + ADP + H(+) [RHEA:44072]
  1-O-hexadecyl-2-acetyl-sn-glycerol + ATP = 1-O-hexadecyl-2-acetyl-sn-glycero-3-phosphate + ADP + H(+) [RHEA:41676]
  1-O-hexadecyl-2-(5Z,8Z,11Z,14Z-eicosatetraenoyl)-sn-glycerol + ATP = 1-O-hexadecyl-2-(5Z,8Z,11Z,14Z-eicosatetraenoyl)-sn-glycero-3-phosphate + ADP + H(+) [RHEA:40403]
  1-hexadecanoyl-2-(9Z-octadecenoyl)-sn-glycerol + ATP = 1-hexadecanoyl-2-(9Z-octadecenoyl)-sn-glycero-3-phosphate + ADP + H(+) [RHEA:43416]
  1-O-hexadecyl-2-(9Z-octadecenoyl)-sn-glycerol + ATP = 1-O-hexadecyl-2-(9Z-octadecenoyl)-sn-glycero-3-phosphate + ADP + H(+) [RHEA:40407]
  1-hexadecanoyl-2-(5Z,8Z,11Z,14Z-eicosatetraenoyl)-sn-glycerol + ATP = 1-hexadecanoyl-2-(5Z,8Z,11Z,14Z-eicosatetraenoyl)-sn-glycero-3-phosphate + ADP + H(+) [RHEA:40335]
  1,2-di-(5Z,8Z,11Z,14Z)-eicosatetraenoyl-sn-glycerol + ATP = 1,2-di-(5Z,8Z,11Z,14Z)-eicosatetraenoyl-sn-glycero-3-phosphate + ADP + H(+) [RHEA:40351]
  1-eicosanoyl-2-(5Z,8Z,11Z,14Z)-eicosatetraenoyl-sn-glycerol + ATP = 1-eicosanoyl-2-(5Z,8Z,11Z,14Z)-eicosatetraenoyl-sn-glycero-3-phosphate + ADP + H(+) [RHEA:40331]
  1-octadecanoyl-2-(4Z,7Z,10Z,13Z,16Z,19Z-docosahexaenoyl)-sn-glycerol + ATP = 1-octadecanoyl-2-(4Z,7Z,10Z,13Z,16Z,19Z-docosahexaenoyl)-sn-glycero-3-phosphate + ADP + H(+) [RHEA:40359]
  1-octadecanoyl-2-(9Z-octadecenoyl)-sn-glycerol + ATP = 1-octadecanoyl-2-(9Z-octadecenoyl)-sn-glycero-3-phosphate + ADP + H(+) [RHEA:43424]
  1-(9Z-octadecenoyl)-2-hexadecanoyl-sn-glycerol + ATP = 1-(9Z)-octadecenoyl-2-hexadecanoyl-sn-glycero-3-phosphate + ADP + H(+) [RHEA:43420]
  1,2-ditetradecanoyl-sn-glycerol + ATP = 1,2-ditetradecanoyl-sn-glycero-3-phosphate + ADP + H(+) [RHEA:43444]
Member: diacylglycerol kinase (ATP) (EC 2.7.1.107). Genes: DGKG (A0A8M1F6C8), DGKB (A0A8M1GWQ3)
  1,2-di-(9Z-octadecenoyl)-sn-glycerol + ATP = 1,2-di-(9Z-octadecenoyl)-sn-glycero-3-phosphate + ADP + H(+) [RHEA:40327]
  a 1,2-diacyl-sn-glycerol + ATP = a 1,2-diacyl-sn-glycero-3-phosphate + ADP + H(+) [RHEA:10272]
  1-octadecanoyl-2-(5Z,8Z,11Z,14Z-eicosatetraenoyl)-sn-glycerol + ATP = 1-octadecanoyl-2-(5Z,8Z,11Z,14Z-eicosatetraenoyl)-sn-glycero-3-phosphate + ADP + H(+) [RHEA:40323]
  1,2-didecanoyl-sn-glycerol + ATP = 1,2-didecanoyl-sn-glycero-3-phosphate + ADP + H(+) [RHEA:43428]
  1-octadecanoyl-2-(9Z,12Z)-octadecadienoyl-sn-glycerol + ATP = 1-octadecanoyl-2-(9Z,12Z-octadecadienoyl)-sn-glycero-3-phosphate + ADP + H(+) [RHEA:40339]
Member: diacylglycerol kinase (ATP) (EC 2.7.1.107); alkylglycerol kinase (EC 2.7.1.93). Genes: DGKZ (A0A8M1GH00)
  1,2-di-(9Z-octadecenoyl)-sn-glycerol + ATP = 1,2-di-(9Z-octadecenoyl)-sn-glycero-3-phosphate + ADP + H(+) [RHEA:40327]
  a 1,2-diacyl-sn-glycerol + ATP = a 1,2-diacyl-sn-glycero-3-phosphate + ADP + H(+) [RHEA:10272]
  1-octadecanoyl-2-(5Z,8Z,11Z,14Z-eicosatetraenoyl)-sn-glycerol + ATP = 1-octadecanoyl-2-(5Z,8Z,11Z,14Z-eicosatetraenoyl)-sn-glycero-3-phosphate + ADP + H(+) [RHEA:40323]
  1,2-didecanoyl-sn-glycerol + ATP = 1,2-didecanoyl-sn-glycero-3-phosphate + ADP + H(+) [RHEA:43428]
  1-O-hexadecyl-2-acetyl-sn-glycerol + ATP = 1-O-hexadecyl-2-acetyl-sn-glycero-3-phosphate + ADP + H(+) [RHEA:41676]
  1-O-alkyl-2-acyl-sn-glycerol + ATP = 1-O-alkyl-2-acyl-sn-glycero-3-phosphate + ADP + H(+) [RHEA:44072]
  a 1-O-alkyl-sn-glycerol + ATP = a 1-O-alkyl-sn-glycero-3-phosphate + ADP + H(+) [RHEA:16937]
  1-O-hexadecyl-sn-glycerol + ATP = 1-O-hexadecyl-sn-glycero-3-phosphate + ADP + H(+) [RHEA:41672]
  1-O-hexadecyl-2-(5Z,8Z,11Z,14Z-eicosatetraenoyl)-sn-glycerol + ATP = 1-O-hexadecyl-2-(5Z,8Z,11Z,14Z-eicosatetraenoyl)-sn-glycero-3-phosphate + ADP + H(+) [RHEA:40403]
  1-hexadecanoyl-2-(9Z-octadecenoyl)-sn-glycerol + ATP = 1-hexadecanoyl-2-(9Z-octadecenoyl)-sn-glycero-3-phosphate + ADP + H(+) [RHEA:43416]
  1-O-hexadecyl-2-(9Z-octadecenoyl)-sn-glycerol + ATP = 1-O-hexadecyl-2-(9Z-octadecenoyl)-sn-glycero-3-phosphate + ADP + H(+) [RHEA:40407]
  1,2-di-(5Z,8Z,11Z,14Z)-eicosatetraenoyl-sn-glycerol + ATP = 1,2-di-(5Z,8Z,11Z,14Z)-eicosatetraenoyl-sn-glycero-3-phosphate + ADP + H(+) [RHEA:40351]
  1-eicosanoyl-2-(5Z,8Z,11Z,14Z)-eicosatetraenoyl-sn-glycerol + ATP = 1-eicosanoyl-2-(5Z,8Z,11Z,14Z)-eicosatetraenoyl-sn-glycero-3-phosphate + ADP + H(+) [RHEA:40331]
  1-hexadecanoyl-2-(5Z,8Z,11Z,14Z-eicosatetraenoyl)-sn-glycerol + ATP = 1-hexadecanoyl-2-(5Z,8Z,11Z,14Z-eicosatetraenoyl)-sn-glycero-3-phosphate + ADP + H(+) [RHEA:40335]
  1-(9Z-octadecenoyl)-2-hexadecanoyl-sn-glycerol + ATP = 1-(9Z)-octadecenoyl-2-hexadecanoyl-sn-glycero-3-phosphate + ADP + H(+) [RHEA:43420]
  1,2-ditetradecanoyl-sn-glycerol + ATP = 1,2-ditetradecanoyl-sn-glycero-3-phosphate + ADP + H(+) [RHEA:43444]
  1-octadecanoyl-2-(4Z,7Z,10Z,13Z,16Z,19Z-docosahexaenoyl)-sn-glycerol + ATP = 1-octadecanoyl-2-(4Z,7Z,10Z,13Z,16Z,19Z-docosahexaenoyl)-sn-glycero-3-phosphate + ADP + H(+) [RHEA:40359]
  1-octadecanoyl-2-(9Z-octadecenoyl)-sn-glycerol + ATP = 1-octadecanoyl-2-(9Z-octadecenoyl)-sn-glycero-3-phosphate + ADP + H(+) [RHEA:43424]
Member: diacylglycerol kinase (ATP) (EC 2.7.1.107); alkylglycerol kinase (EC 2.7.1.93). Genes: DGKA (A0A8M1GBL9)
  1,2-di-(9Z-octadecenoyl)-sn-glycerol + ATP = 1,2-di-(9Z-octadecenoyl)-sn-glycero-3-phosphate + ADP + H(+) [RHEA:40327]
  a 1,2-diacyl-sn-glycerol + ATP = a 1,2-diacyl-sn-glycero-3-phosphate + ADP + H(+) [RHEA:10272]
  1-octadecanoyl-2-(5Z,8Z,11Z,14Z-eicosatetraenoyl)-sn-glycerol + ATP = 1-octadecanoyl-2-(5Z,8Z,11Z,14Z-eicosatetraenoyl)-sn-glycero-3-phosphate + ADP + H(+) [RHEA:40323]
  1,2-didecanoyl-sn-glycerol + ATP = 1,2-didecanoyl-sn-glycero-3-phosphate + ADP + H(+) [RHEA:43428]
  1-O-alkyl-2-acyl-sn-glycerol + ATP = 1-O-alkyl-2-acyl-sn-glycero-3-phosphate + ADP + H(+) [RHEA:44072]
  a 1-O-alkyl-sn-glycerol + ATP = a 1-O-alkyl-sn-glycero-3-phosphate + ADP + H(+) [RHEA:16937]
  1-O-hexadecyl-sn-glycerol + ATP = 1-O-hexadecyl-sn-glycero-3-phosphate + ADP + H(+) [RHEA:41672]
  1-O-hexadecyl-2-acetyl-sn-glycerol + ATP = 1-O-hexadecyl-2-acetyl-sn-glycero-3-phosphate + ADP + H(+) [RHEA:41676]
  1-O-hexadecyl-2-(5Z,8Z,11Z,14Z-eicosatetraenoyl)-sn-glycerol + ATP = 1-O-hexadecyl-2-(5Z,8Z,11Z,14Z-eicosatetraenoyl)-sn-glycero-3-phosphate + ADP + H(+) [RHEA:40403]
  1-hexadecanoyl-2-(9Z-octadecenoyl)-sn-glycerol + ATP = 1-hexadecanoyl-2-(9Z-octadecenoyl)-sn-glycero-3-phosphate + ADP + H(+) [RHEA:43416]
  1-O-hexadecyl-2-(9Z-octadecenoyl)-sn-glycerol + ATP = 1-O-hexadecyl-2-(9Z-octadecenoyl)-sn-glycero-3-phosphate + ADP + H(+) [RHEA:40407]
  1,2-dihexadecanoyl-sn-glycerol + ATP = 1,2-dihexadecanoyl-sn-glycero-3-phosphate + ADP + H(+) [RHEA:63324]
  2-(9Z-octadecenoyl)-glycerol + ATP = 2-(9Z-octadecenoyl)-sn-glycero-3-phosphate + ADP + H(+) [RHEA:63328]
Member: diacylglycerol kinase (ATP) (EC 2.7.1.107); alkylglycerol kinase (EC 2.7.1.93). Genes: DGKZ (A0A8M1GTU0)
  1,2-di-(9Z-octadecenoyl)-sn-glycerol + ATP = 1,2-di-(9Z-octadecenoyl)-sn-glycero-3-phosphate + ADP + H(+) [RHEA:40327]
  a 1,2-diacyl-sn-glycerol + ATP = a 1,2-diacyl-sn-glycero-3-phosphate + ADP + H(+) [RHEA:10272]
  1-octadecanoyl-2-(5Z,8Z,11Z,14Z-eicosatetraenoyl)-sn-glycerol + ATP = 1-octadecanoyl-2-(5Z,8Z,11Z,14Z-eicosatetraenoyl)-sn-glycero-3-phosphate + ADP + H(+) [RHEA:40323]
  1,2-didecanoyl-sn-glycerol + ATP = 1,2-didecanoyl-sn-glycero-3-phosphate + ADP + H(+) [RHEA:43428]
  1-O-alkyl-2-acyl-sn-glycerol + ATP = 1-O-alkyl-2-acyl-sn-glycero-3-phosphate + ADP + H(+) [RHEA:44072]
  1-O-hexadecyl-sn-glycerol + ATP = 1-O-hexadecyl-sn-glycero-3-phosphate + ADP + H(+) [RHEA:41672]
  a 1-O-alkyl-sn-glycerol + ATP = a 1-O-alkyl-sn-glycero-3-phosphate + ADP + H(+) [RHEA:16937]
  1-O-hexadecyl-2-acetyl-sn-glycerol + ATP = 1-O-hexadecyl-2-acetyl-sn-glycero-3-phosphate + ADP + H(+) [RHEA:41676]
  1-O-hexadecyl-2-(9Z-octadecenoyl)-sn-glycerol + ATP = 1-O-hexadecyl-2-(9Z-octadecenoyl)-sn-glycero-3-phosphate + ADP + H(+) [RHEA:40407]
  1-O-hexadecyl-2-(5Z,8Z,11Z,14Z-eicosatetraenoyl)-sn-glycerol + ATP = 1-O-hexadecyl-2-(5Z,8Z,11Z,14Z-eicosatetraenoyl)-sn-glycero-3-phosphate + ADP + H(+) [RHEA:40403]
  1-hexadecanoyl-2-(9Z-octadecenoyl)-sn-glycerol + ATP = 1-hexadecanoyl-2-(9Z-octadecenoyl)-sn-glycero-3-phosphate + ADP + H(+) [RHEA:43416]
  1-hexadecanoyl-2-(5Z,8Z,11Z,14Z-eicosatetraenoyl)-sn-glycerol + ATP = 1-hexadecanoyl-2-(5Z,8Z,11Z,14Z-eicosatetraenoyl)-sn-glycero-3-phosphate + ADP + H(+) [RHEA:40335]
  1,2-di-(5Z,8Z,11Z,14Z)-eicosatetraenoyl-sn-glycerol + ATP = 1,2-di-(5Z,8Z,11Z,14Z)-eicosatetraenoyl-sn-glycero-3-phosphate + ADP + H(+) [RHEA:40351]
  1-eicosanoyl-2-(5Z,8Z,11Z,14Z)-eicosatetraenoyl-sn-glycerol + ATP = 1-eicosanoyl-2-(5Z,8Z,11Z,14Z)-eicosatetraenoyl-sn-glycero-3-phosphate + ADP + H(+) [RHEA:40331]
  1-octadecanoyl-2-(4Z,7Z,10Z,13Z,16Z,19Z-docosahexaenoyl)-sn-glycerol + ATP = 1-octadecanoyl-2-(4Z,7Z,10Z,13Z,16Z,19Z-docosahexaenoyl)-sn-glycero-3-phosphate + ADP + H(+) [RHEA:40359]
  1-octadecanoyl-2-(9Z-octadecenoyl)-sn-glycerol + ATP = 1-octadecanoyl-2-(9Z-octadecenoyl)-sn-glycero-3-phosphate + ADP + H(+) [RHEA:43424]
  1-(9Z-octadecenoyl)-2-hexadecanoyl-sn-glycerol + ATP = 1-(9Z)-octadecenoyl-2-hexadecanoyl-sn-glycero-3-phosphate + ADP + H(+) [RHEA:43420]
  1,2-ditetradecanoyl-sn-glycerol + ATP = 1,2-ditetradecanoyl-sn-glycero-3-phosphate + ADP + H(+) [RHEA:43444]
Member: diacylglycerol kinase (ATP) (EC 2.7.1.107). Genes: DGKE (A0A8M1GP27)
  1,2-di-(9Z-octadecenoyl)-sn-glycerol + ATP = 1,2-di-(9Z-octadecenoyl)-sn-glycero-3-phosphate + ADP + H(+) [RHEA:40327]
  a 1,2-diacyl-sn-glycerol + ATP = a 1,2-diacyl-sn-glycero-3-phosphate + ADP + H(+) [RHEA:10272]
  1-octadecanoyl-2-(9Z,12Z)-octadecadienoyl-sn-glycerol + ATP = 1-octadecanoyl-2-(9Z,12Z-octadecadienoyl)-sn-glycero-3-phosphate + ADP + H(+) [RHEA:40339]
  1-hexadecanoyl-2-(5Z,8Z,11Z,14Z-eicosatetraenoyl)-sn-glycerol + ATP = 1-hexadecanoyl-2-(5Z,8Z,11Z,14Z-eicosatetraenoyl)-sn-glycero-3-phosphate + ADP + H(+) [RHEA:40335]
  1,2-di-(5Z,8Z,11Z,14Z)-eicosatetraenoyl-sn-glycerol + ATP = 1,2-di-(5Z,8Z,11Z,14Z)-eicosatetraenoyl-sn-glycero-3-phosphate + ADP + H(+) [RHEA:40351]
  1-eicosanoyl-2-(5Z,8Z,11Z,14Z)-eicosatetraenoyl-sn-glycerol + ATP = 1-eicosanoyl-2-(5Z,8Z,11Z,14Z)-eicosatetraenoyl-sn-glycero-3-phosphate + ADP + H(+) [RHEA:40331]
  1,2-di-(9Z,12Z-octadecadienoyl)-sn-glycerol + ATP = 1,2-di-(9Z,12Z-octadecadienoyl)-sn-glycero-3-phosphate + ADP + H(+) [RHEA:40355]

Pathway: glycerolipid metabolism (lipid metabolism) in Ursus maritimus. (part 2 of 2)
